Pathway: Phenylalanine metabolism - Leptinotarsa decemlineata (Colorado potato beetle)
KEGG pathway ldc00360
Organism: Leptinotarsa decemlineata (Colorado potato beetle) (Eukaryotes > Animals > Insects > Coleoptera)
The steps and any description are KEGG's general ones. This genome's genes are matched to them by orthology.
Class: Metabolism > Amino acid metabolism

Reactions:
* Phenylpyruvate <=> L-Phenylalanine. L-Phenylalanine + 2-Oxoglutarate <=> Phenylpyruvate + L-Glutamate (R00694, EC 2.6.1.1, 2.6.1.5). Catalysed by tyrosine aminotransferase: Tat (111503917); aspartate aminotransferase, cytoplasmic: Got1 (111506761); aspartate aminotransferase, mitochondrial: Got2 (111502086), 111513476, 111513477.
* Phenylpyruvate => 2-Hydroxyphenylacetate. Phenylpyruvate + Oxygen <=> 2-Hydroxyphenylacetate + CO2 (R01372, EC 1.13.11.27). Catalysed by 4-hydroxyphenylpyruvate dioxygenase: Hpd (111518203).
* Phenylacetaldehyde <=> Phenylacetic acid. Phenylacetaldehyde + NAD+ + H2O <=> Phenylacetic acid + NADH + H+ (R02536, EC 1.2.1.5). Catalysed by aldehyde dehydrogenase (NAD(P)+): 111507112, 111515135, 111515823, 111516030.
* Phenylacetaldehyde <=> Phenylacetic acid. Phenylacetaldehyde + NADP+ + H2O <=> Phenylacetic acid + NADPH + H+ (R02537, EC 1.2.1.5). Catalysed by aldehyde dehydrogenase (NAD(P)+): 111507112, 111515135, 111515823, 111516030.
* Phenylpyruvate <=> 2-Hydroxy-3-phenylpropenoate (R01378, EC 5.3.2.1). Catalysed by phenylpyruvate tautomerase: 111515623.
* L-Phenylalanine => Phenethylamine. L-Phenylalanine <=> Phenethylamine + CO2 (R00699, EC 4.1.1.28). Catalysed by aromatic-L-amino-acid/L-tryptophan decarboxylase: 111507382, 111507383, 111507384, Ddc (111513329).
* Phenethylamine <=> Phenylacetaldehyde. Phenethylamine + Oxygen + H2O <=> Phenylacetaldehyde + Ammonia + Hydrogen peroxide (R02613, EC 1.4.3.4). Catalysed by monoamine oxidase: shps (111506342).
* L-Phenylalanine => L-Tyrosine. Tetrahydrobiopterin + L-Phenylalanine + Oxygen <=> Dihydrobiopterin + L-Tyrosine + H2O (R01795, EC 1.14.16.1). Catalysed by phenylalanine-4-hydroxylase: 111507912, 111507914.
